# Lysine degradation - Thermothielavioides terrestris
KEGG pathway ttt00310
Organism: Thermothielavioides terrestris (Eukaryotes > Fungi > Ascomycetes > Sordariomycetes)
The steps and any description are KEGG's general ones. This genome's genes are matched to them by orthology.
Class: Metabolism > Amino acid metabolism

## Reactions
* 5-Oxopentanoate <=> Glutarate. 5-Oxopentanoate + NAD+ + H2O <=> Glutarate + NADH + H+ (R02401, EC 1.2.1.20). Catalysed by succinate-semialdehyde dehydrogenase / glutarate-semialdehyde dehydrogenase: THITE_2120827.
* Glutaryl-CoA => Crotonoyl-CoA. Glutaryl-CoA + Electron-transferring flavoprotein <=> Crotonoyl-CoA + Reduced electron-transferring flavoprotein + CO2 (R02488, EC 1.3.8.6). Catalysed by glutaryl-CoA dehydrogenase: THITE_2067133.
* Crotonoyl-CoA => (S)-3-Hydroxybutanoyl-CoA. (S)-3-Hydroxybutanoyl-CoA <=> Crotonoyl-CoA + H2O (R03026, EC 4.2.1.17). Catalysed by enoyl-CoA hydratase: THITE_2119946.
* Acetoacetyl-CoA => Acetyl-CoA. 2 Acetyl-CoA <=> CoA + Acetoacetyl-CoA (R00238, EC 2.3.1.9). Catalysed by acetyl-CoA C-acetyltransferase: THITE_2115011, THITE_2156279.
* [Dihydrolipoyllysine-residue succinyltransferase] S-glutaryldihydrolipoyllysine => Glutaryl-CoA. Glutaryl-CoA + Enzyme N6-(dihydrolipoyl)lysine <=> CoA + [Dihydrolipoyllysine-residue succinyltransferase] S-glutaryldihydrolipoyllysine (R02571, EC 2.3.1.61). Catalysed by 2-oxoglutarate dehydrogenase E2 component (dihydrolipoamide succinyltransferase): THITE_128217.
* Enzyme N6-(dihydrolipoyl)lysine => Enzyme N6-(lipoyl)lysine. Enzyme N6-(dihydrolipoyl)lysine + NAD+ <=> Enzyme N6-(lipoyl)lysine + NADH + H+ (R07618, EC 1.8.1.4). Catalysed by dihydrolipoyl dehydrogenase: THITE_2116698.
* L-Lysine <=> (3S)-3,6-Diaminohexanoate (R00461, EC 5.4.3.2). Catalysed by lysine 2,3-aminomutase: THITE_2143087.
* L-Lysine => N6-(L-1,3-Dicarboxypropyl)-L-lysine. N6-(L-1,3-Dicarboxypropyl)-L-lysine + NAD+ + H2O <=> L-Lysine + 2-Oxoglutarate + NADH + H+ (R00715, EC 1.5.1.7). Catalysed by saccharopine dehydrogenase (NAD+, L-lysine forming): THITE_2113543.
* N6-(L-1,3-Dicarboxypropyl)-L-lysine <=> L-2-Aminoadipate 6-semialdehyde. N6-(L-1,3-Dicarboxypropyl)-L-lysine + NADP+ + H2O <=> L-Glutamate + L-2-Aminoadipate 6-semialdehyde + NADPH + H+ (R02315, EC 1.5.1.10). Catalysed by saccharopine dehydrogenase (NADP+, L-glutamate forming): THITE_2050253, THITE_2107047.
* L-Pipecolate => (S)-2,3,4,5-Tetrahydropyridine-2-carboxylate. L-Pipecolate + Oxygen <=> (S)-2,3,4,5-Tetrahydropyridine-2-carboxylate + Hydrogen peroxide (R02204, EC 1.5.3.7). Catalysed by sarcosine oxidase / L-pipecolate oxidase: THITE_2110260.
* Protein lysine => Protein N6-methyl-L-lysine. Protein lysine + S-Adenosyl-L-methionine <=> Protein N6-methyl-L-lysine + S-Adenosyl-L-homocysteine (R03875, EC 2.1.1.354, 2.1.1.355, 2.1.1.359, 2.1.1.360). Catalysed by [histone H3]-lysine4 N-trimethyltransferase ASH1L: THITE_2111453; [histone H3]-lysine9 N-trimethyltransferase SUV39H: THITE_2114845; [histone H3]-lysine4 N-trimethyltransferase SETD1: THITE_129744; [histone H3]-lysine79 N-trimethyltransferase: THITE_2119121; [histone H3]-lysine36 N-trimethyltransferase: THITE_2118632.
* Protein N6-methyl-L-lysine => Protein N6,N6-dimethyl-L-lysine. S-Adenosyl-L-methionine + Protein N6-methyl-L-lysine <=> S-Adenosyl-L-homocysteine + Protein N6,N6-dimethyl-L-lysine (R04866, EC 2.1.1.354, 2.1.1.355, 2.1.1.359, 2.1.1.360, 2.1.1.362). Catalysed by [histone H3]-lysine4 N-trimethyltransferase ASH1L: THITE_2111453; [histone H3]-lysine9 N-trimethyltransferase SUV39H: THITE_2114845; [histone H3]-lysine4 N-trimethyltransferase SETD1: THITE_129744; [histone H3]-lysine79 N-trimethyltransferase: THITE_2119121; [histone H4]-N-methyl-L-lysine20 N-methyltransferase: THITE_42348; [histone H3]-lysine36 N-trimethyltransferase: THITE_2118632.
* Protein N6,N6-dimethyl-L-lysine => Protein N6,N6,N6-trimethyl-L-lysine. S-Adenosyl-L-methionine + Protein N6,N6-dimethyl-L-lysine <=> S-Adenosyl-L-homocysteine + Protein N6,N6,N6-trimethyl-L-lysine (R04867, EC 2.1.1.354, 2.1.1.355, 2.1.1.359, 2.1.1.360). Catalysed by [histone H3]-lysine4 N-trimethyltransferase ASH1L: THITE_2111453; [histone H3]-lysine9 N-trimethyltransferase SUV39H: THITE_2114845; [histone H3]-lysine4 N-trimethyltransferase SETD1: THITE_129744; [histone H3]-lysine79 N-trimethyltransferase: THITE_2119121; [histone H3]-lysine36 N-trimethyltransferase: THITE_2118632.
* 4-Trimethylammoniobutanal => 4-Trimethylammoniobutanoate. 4-Trimethylammoniobutanal + NAD+ + H2O <=> 4-Trimethylammoniobutanoate + NADH + H+ (R03283, EC 1.2.1.3). Catalysed by aldehyde dehydrogenase (NAD+): THITE_2109382, THITE_2119481, THITE_2123173.

## Compounds on the reference map, across all species
Acetyl-CoA; 2-Oxoglutarate; Glycine; Succinate; L-Lysine; Thiamin diphosphate; Butanoyl-CoA; Acetoacetate; 2-Oxoadipate; Acetoacetyl-CoA; L-Pipecolate; 5-Aminopentanoate; N6-(L-1,3-Dicarboxypropyl)-L-lysine; (S)-2,3,4,5-Tetrahydropyridine-2-carboxylate; Carnitine; Glutarate; Glutaryl-CoA; D-Lysine; Crotonoyl-CoA; L-2-Aminoadipate; 5-Aminopentanamide; (R)-2-Hydroxyglutarate; (3S)-3,6-Diaminohexanoate; (S)-3-Hydroxybutanoyl-CoA; 4-Trimethylammoniobutanal; 4-Trimethylammoniobutanoate; (3S,5S)-3,5-Diaminohexanoate; Procollagen 5-hydroxy-L-lysine; (3S)-3-Hydroxy-N6,N6,N6-trimethyl-L-lysine; Cadaverine; Protein lysine; N6-Acetyl-L-lysine; 5-Acetamidopentanoate; (S)-2-Hydroxyglutarate; 6-Amino-2-oxohexanoate; 5-Oxopentanoate; 5-Phosphooxy-L-lysine; (S)-5-Amino-3-oxohexanoic acid; N6,N6,N6-Trimethyl-L-lysine; D-Lysopine; L-2-Aminoadipate 6-semialdehyde; Delta1-Piperideine-2-carboxylate; 5-(D-Galactosyloxy)-L-lysine-procollagen; (2R,5S)-2,5-Diaminohexanoate; L-3-Aminobutyryl-CoA; Protein N6-methyl-L-lysine; Protein N6,N6-dimethyl-L-lysine; Protein N6,N6,N6-trimethyl-L-lysine; 6-Acetamido-2-oxohexanoate; 2-Amino-5-oxohexanoate; [Dihydrolipoyllysine-residue succinyltransferase] S-glutaryldihydrolipoyllysine; 5-Aminopentanal; Enzyme N6-(lipoyl)lysine; Enzyme N6-(dihydrolipoyl)lysine; L-Hydroxylysine; 4-Carboxy-1-hydroxybutyryl-ThPP

## Related pathways
* Citrate cycle (TCA cycle); Lysine biosynthesis; Penicillin and cephalosporin biosynthesis; Biotin metabolism
